mTOR signaling pathway - Nilaparvata lugens (brown planthopper)
KEGG pathway nlu04150
Organism: Nilaparvata lugens (brown planthopper) (Eukaryotes > Animals > Insects > other Insecta)
Genes are placed on KEGG's reference pathway by orthology. The organism may not use every step.
Class: Environmental Information Processing > Signal transduction

The mammalian (mechanistic) target of rapamycin (mTOR) is a highly conserved serine/threonine protein kinase, which exists in two complexes termed mTOR complex 1 (mTORC1) and 2 (mTORC2). mTORC1 contains mTOR, Raptor, PRAS40, Deptor, mLST8, Tel2 and Tti1. mTORC1 is activated by the presence of growth factors, amino acids, energy status, stress and oxygen levels to regulate several biological processes, including lipid metabolism, autophagy, protein synthesis and ribosome biogenesis. On the other hand, mTORC2, which consists of mTOR, mSin1, Rictor, Protor, Deptor, mLST8, Tel2 and Tti1, responds to growth factors and controls cytoskeletal organization, metabolism and survival.

Interactions and regulation (reference wiring, genes placed by orthology):
- mio group (mio, Nup44A, Wdr24, Sec13, 111051483 [WDR59]) inhibits Iml1/Nprl3/120350028 [NPRL2].
- Iml1/Nprl3/120350028 [NPRL2] inhibits RagA-B.
- RagA-B binds RagC-D.
- AMP activates AMPKalpha.
- AMPKalpha activates Tsc1/gig by phosphorylation.
- AMPKalpha inhibits 111055114 [MTOR] by phosphorylation.
- Tsc1/gig inhibits Rheb/111043445 [RHEB]/111051335 [RHEB].
- Rheb/111043445 [RHEB]/111051335 [RHEB] activates 111055114 [MTOR].
- 111055114 [MTOR] binds Lst8, 111047193 [RAPTOR] and Tti1.
- 111055114 [MTOR] activates CLIP-190, Lpin and S6k by phosphorylation.
- 111055114 [MTOR] inhibits Atg1 by phosphorylation.
- S6k activates eIF4B and RpS6 by phosphorylation.
- The complex of Lkb1 + 111061639 [STRADA]/120354289 [STRADA] + Mo25/111047682 [CAB39] activates AMPKalpha by phosphorylation.
- 111056721 [SLC38A9] activates Lamtor1 group (Lamtor1, Lamtor2, Lamtor3, Lamtor5).
- Lamtor1 group activates the complex of RagA-B + RagC-D.
- The complex of RagA-B + RagC-D activates 111055114 [MTOR].
- Vha68-2 group (Vha68-2, Vha55, Vha44, Vha36-1, Vha26, Vha14-1, Vha13, VhaSFD, 111046646 [ATPeV1E], 120352526 [ATPeV1E], 111054955 [ATPeV1G], 111055144 [ATPeV1G], 120350711 [ATPeV1G], 120355178 [ATPeV1G], 120355273 [ATPeV1G]) activates Lamtor1 group.
- 111053648 [FNIP2] binds BHD.
- The complex of BHD + 111053648 [FNIP2] activates the complex of RagA-B + RagC-D.
- 111057013 [SKP2] inhibits RagA-B by ubiquitination.
- wg group (wg, Wnt10, 111044633 [WNT4], 111050093 [WNT5], 111056936 [WNT6], 111047173 [WNT7], 111050235 [WNT11]) activates the complex of fz group (fz, fz2, 111056665 [FZD4], 111051780 [FZD9_10]) + arr.
- The complex of fz group + arr activates dsh.
- dsh inhibits sgg.
- sgg activates Tsc1/gig by phosphorylation.
- fz group binds arr.
- Pten inhibits Phosphatidylinositol-3,4,5-trisphosphate by phosphorylation.
- Phosphatidylinositol-3,4,5-trisphosphate activates 111059847 [PDPK1]/120350564 [PDPK1].
- 111059847 [PDPK1]/120350564 [PDPK1] activates 111057761 [AKT] by phosphorylation.
- 111057761 [AKT] activates 111048096 [IKBKA].
- 111057761 [AKT] inhibits PRAS40 and Tsc1/gig by phosphorylation.
- PRAS40 inhibits 111047193 [RAPTOR] and 111055114 [MTOR].
- 111048096 [IKBKA] activates 111055114 [MTOR] by phosphorylation.
- 111055114 [MTOR] binds 111057219 [RICTOR].
- 111055114 [MTOR] activates Rho1/120353579 [RHOA] and Pkc53E by phosphorylation.
- 111057219 [RICTOR] binds 111051206 [MAPKAP1].
- 111046284 [INS]/111053537 [INS]/111053538 [INS] activates 111047475 [INSR].
- 111047475 [INSR] activates drk and chico.
- drk activates Sos/111063372 [SOS].
- Sos/111063372 [SOS] activates 111054979 [KRAS]/111057721 [KRAS].
- 111054979 [KRAS]/111057721 [KRAS] activates 111060035 [BRAF]/120352284 [BRAF].
- 111060035 [BRAF]/120352284 [BRAF] activates 111058821 [MAP2K1]/120353160 [MAP2K1] by phosphorylation.
- 111058821 [MAP2K1]/120353160 [MAP2K1] activates 111043261 [ERK] by phosphorylation.
- 111043261 [ERK] activates 111048142 [RPS6KA] by phosphorylation.
- 111043261 [ERK] inhibits Tsc1/gig by phosphorylation.
- 111048142 [RPS6KA] inhibits Tsc1/gig by phosphorylation.
- chico activates Pi3K92E/Pi3K21B by phosphorylation.
- Pi3K92E/Pi3K21B activates Phosphatidylinositol-3,4,5-trisphosphate.
- Pi3K92E/Pi3K21B activates 111055114 [MTOR] by phosphorylation.
- S6k inhibits chico by phosphorylation.

Genes:
- Lkb1 (111043217): serine/threonine-protein kinase STK11 [K07298; EC 2.7.11.1]
- 111043261: LOW QUALITY PROTEIN: mitogen-activated protein kinase 1 [K04371; EC 2.7.11.24]
- RagC-D (111043341): ras-related GTP-binding protein C [K16186]
- VhaSFD (111043438): LOW QUALITY PROTEIN: V-type proton ATPase subunit H [K02144]
- 111043445: GTP-binding protein Rheb-like [K07208]
- Vha44 (111043995): V-type proton ATPase subunit C [K02148]
- S6k (111044135): ribosomal protein S6 kinase beta-1 [K04688; EC 2.7.11.1]
- 111044633: protein Wnt-4 isoform X3 [K00408]
- eIF4B (111044823): eukaryotic translation initiation factor 4B isoform X4 [K03258]
- drk (111044882): growth factor receptor-bound protein 2 [K04364]
- Nprl3 (111045712): GATOR complex protein NPRL3 isoform X2 [K20406]
- dsh (111046026): segment polarity protein dishevelled homolog DVL-3 isoform X1 [K02353]
- fz (111046051): frizzled-2 [K02432]
- PRAS40 (111046277): uncharacterized protein LOC111046277 [K16184]
- 111046284: LIRP [K04526]
- 111046646: V-type proton ATPase subunit E [K02150]
- Pten (111047065): phosphatidylinositol 3,4,5-trisphosphate 3-phosphatase and dual-specificity protein phosphatase PTEN isoform X1 [K01110; EC 3.1.3.16, 3.1.3.48, 3.1.3.67]
- 111047173: protein Wnt-7b [K00572]
- 111047193: LOW QUALITY PROTEIN: regulatory-associated protein of mTOR [K07204]
- Mo25 (111047415): protein Mo25 isoform X1 [K08272]
- 111047475: insulin receptor [K04527; EC 2.7.10.1]
- gb (111047591): large neutral amino acids transporter small subunit 1 [K13780]
- 111047682: protein Mo25-like [K08272]
- Pi3K21B (111047698): phosphatidylinositol 3-kinase regulatory subunit alpha isoform X1 [K02649]
- 111048096: inhibitor of nuclear factor kappa-B kinase subunit alpha isoform X1 [K04467; EC 2.7.11.10]
- 111048142: ribosomal protein S6 kinase 2 beta isoform X1 [K04373; EC 2.7.11.1]
- Lamtor2 (111048222): ragulator complex protein LAMTOR2 [K20398]
- Rheb (111048926): GTP-binding protein Rheb homolog [K07208]
- arr (111049074): low-density lipoprotein receptor-related protein 6 [K03068]
- fz2 (111049114): frizzled-5 [K02375]
- Vha26 (111049145): V-type proton ATPase subunit E [K02150]
- Wdr24 (111049193): GATOR complex protein WDR24 [K20408]
- 111050093: protein Wnt-5b [K00444]
- 111050235: protein Wnt-11 isoform X1 [K01384]
- Rho1 (111050345): ras-like GTP-binding protein Rho1 [K04513]
- Lst8 (111050572): target of rapamycin complex subunit lst8 [K08266]
- 111050963: eukaryotic translation initiation factor 4E [K03259]
- 111051206: target of rapamycin complex 2 subunit MAPKAP1 [K20410]
- 111051335: GTP-binding protein Rheb homolog [K07208]
- 111051483: LOW QUALITY PROTEIN: GATOR complex protein WDR59 [K20409]
- 111051694: Y+L amino acid transporter 2-like isoform X1 [K13780]
- 111051780: frizzled-10 [K02842]
- Lamtor1 (111051852): ragulator complex protein LAMTOR1 [K20397]
- CLIP-190 (111052030): CAP-Gly domain-containing linker protein 2 isoform X4 [K10421]
- Pkc53E (111052561): calcium-dependent protein kinase C isoform X1 [K02677; EC 2.7.11.13]
- mio (111052717): GATOR complex protein MIOS-B [K20407]
- Vha68-2 (111053189): V-type proton ATPase catalytic subunit A isoform X2 [K02145; EC 7.1.2.2]
- Vha14-1 (111053502): V-type proton ATPase subunit F 1 [K02151]
- chico (111053511): insulin receptor substrate 1-B isoform X1 [K16172]
- 111053537: LIRP [K04526]
- 111053538: uncharacterized protein LOC111053538 [K04526]
- sgg (111053552): glycogen synthase kinase-3 beta isoform X1 [K03083; EC 2.7.11.26]
- 111053648: folliculin-interacting protein 1 isoform X1 [K20401]
- Wnt10 (111054000): protein Wnt-10a [K01357]
- Atg1 (111054141): serine/threonine-protein kinase unc-51 isoform X1 [K08269; EC 2.7.11.1]
- wg (111054151): protein wingless [K03209]
- Pi3K92E (111054338): LOW QUALITY PROTEIN: phosphatidylinositol 4,5-bisphosphate 3-kinase catalytic subunit delta isoform [K00922; EC 2.7.1.153]
- Iml1 (111054732): GATOR complex protein Iml1 isoform X1 [K20404]
- BHD (111054904): folliculin [K09594]
- 111054955: V-type proton ATPase subunit G isoform X1 [K02152]
- 111054979: GTPase HRas [K07827]
- gig (111055061): LOW QUALITY PROTEIN: tuberin [K07207]
- 111055114: LOW QUALITY PROTEIN: serine/threonine-protein kinase mTOR [K07203; EC 2.7.11.1]
- 111055144: V-type proton ATPase subunit G-like [K02152]
- JhI-21 (111055257): large neutral amino acids transporter small subunit 1 [K13780]
- Lamtor3 (111055790): ragulator complex protein LAMTOR3-A [K04370]
- Vha36-1 (111056177): V-type proton ATPase subunit D [K02149]
- 111056665: frizzled-4-like [K02354]
- 111056721: sodium-coupled neutral amino acid transporter 9 homolog isoform X1 [K14995]
- Sos (111056735): protein son of sevenless isoform X1 [K03099]
- 111056936: protein Wnt-6 isoform X1 [K00445]
- 111057013: S-phase kinase-associated protein 2 isoform X3 [K03875]
- AMPKalpha (111057138): 5'-AMP-activated protein kinase catalytic subunit alpha-2 [K07198; EC 2.7.11.31]
- 111057219: uncharacterized protein LOC111057219 [K08267]
- Tti1 (111057381): uncharacterized protein LOC111057381 [K20403]
- RpS6 (111057526): 40S ribosomal protein S6 [K02991]
- 111057721: GTPase HRas-like [K07827]
- 111057761: LOW QUALITY PROTEIN: RAC serine/threonine-protein kinase [K04456; EC 2.7.11.1]
- RagA-B (111057975): ras-related GTP-binding protein A-like [K16185]
- Sec13 (111058081): protein SEC13 homolog [K14004]
- Tsc1 (111058116): hamartin [K07206]
- Nup44A (111058266): nucleoporin SEH1 [K14299]
- Vha55 (111058393): V-type proton ATPase subunit B isoform X1 [K02147]
- 111058821: dual specificity mitogen-activated protein kinase kinase dSOR1 isoform X1 [K04368; EC 2.7.12.2]
- Lpin (111058914): phosphatidate phosphatase LPIN1 isoform X3 [K15728; EC 3.1.3.4]
- 111059847: 3-phosphoinositide-dependent protein kinase 1 isoform X1 [K06276; EC 2.7.11.1]
- Vha13 (111059876): V-type proton ATPase subunit G [K02152]
- 111059932: eukaryotic translation initiation factor 4E type 2 isoform X1 [K03259]
- 111060035: raf homolog serine/threonine-protein kinase Raf-like [K04365; EC 2.7.11.1]
- 111061639: STE20-related kinase adapter protein alpha isoform X1 [K08271]
- Lamtor5 (111063142): uncharacterized protein LOC111063142 [K16344]
- 111063372: uncharacterized protein LOC111063372 isoform X1 [K03099]
- 120350028: LOW QUALITY PROTEIN: GATOR complex protein NPRL2-like [K20405]
- 120350564: putative 3-phosphoinositide-dependent protein kinase 2 isoform X1 [K06276; EC 2.7.11.1]
- 120350711: V-type proton ATPase subunit G-like [K02152]
- 120352284: raf homolog serine/threonine-protein kinase Raf-like [K04365; EC 2.7.11.1]
- 120352526: V-type proton ATPase subunit E 2-like [K02150]
- 120353160: LOW QUALITY PROTEIN: dual specificity mitogen-activated protein kinase kinase dSOR1-like [K04368; EC 2.7.12.2]
- 120353579: ras-like GTP-binding protein Rho1 [K04513]
- 120354289: STE20-related kinase adapter protein alpha-like [K08271]
- 120355178: V-type proton ATPase subunit G-like [K02152]
- 120355273: V-type proton ATPase subunit G-like [K02152]

Compounds on the reference map, across all species:
AMP; L-Arginine; L-Leucine; Phosphatidylinositol-3,4,5-trisphosphate

Related pathways:
- Glycerolipid metabolism; Autophagy - animal
